Organism: Coffea canephora
Source: MapMan bin assignment (PLAZA 5.0)

Genes assigned to this bin (9):
Cc00_g15790, Cc00_g30430, Cc00_g34230, Cc00_g35940, Cc03_g06580, Cc04_g12730, Cc07_g10960, Cc10_g09810, Cc10_g10430

MapMan bin: Protein biosynthesis > ribosome biogenesis > small ribosomal subunit (SSU) > SSU proteome > component RPS24
Identifier: 17.1.3.1.25
Parent bin: Protein biosynthesis > ribosome biogenesis > small ribosomal subunit (SSU) > SSU proteome
